N(7)-methylguanine-tRNA biosynthesis in Afipia carboxidovorans OM5

Class: tRNA modification. Proteins placed by automatic annotation (unreviewed entries).

Member: tRNA (guanine(46)-N(7))-methyltransferase (EC 2.1.1.33). Genes: trmB (OCA5_c00220, B6JCS9)
  guanosine(46) in tRNA + S-adenosyl-L-methionine = N(7)-methylguanosine(46) in tRNA + S-adenosyl-L-homocysteine [RHEA:42708]
